Gluconeogenesis in Tolypocladium capitatum

Class: Carbohydrate biosynthesis. Proteins placed by automatic annotation (unreviewed entries).

Member: triose-phosphate isomerase (EC 5.3.1.1). Genes: TCAP_06403 (A0A2K3Q7Z2)
  D-glyceraldehyde 3-phosphate = dihydroxyacetone phosphate [RHEA:18585]
Member: phosphoenolpyruvate carboxykinase (ATP) (EC 4.1.1.49). Genes: TCAP_01988 (A0A2K3QKN6)
  oxaloacetate + ATP = phosphoenolpyruvate + ADP + CO2 [RHEA:18617]
Member: pyruvate carboxylase (EC 6.4.1.1). Genes: TCAP_03494 (A0A2K3QGA2)
  hydrogencarbonate + pyruvate + ATP = oxaloacetate + ADP + phosphate + H(+) [RHEA:20844]
